EMBL GEMs Rhizobium favelukesii LPU83: Citric Acid Cycle
Organism: Rhizobium favelukesii LPU83
9 reactions and 11 genes.
The model file names no subsystems; reactions are grouped by the subsystem or pathway that their identifiers have in BiGG, VMH, KEGG or MetaCyc, so a group may be only a fragment of its pathway.

1. Oxoglutarate dehydrogenase (dihydrolipoamide S-succinyltransferase) (AKGDb), EC 2.3.1.61
   CoA + S Succinyldihydrolipoamide → Succinyl-CoA + Dihydrolipoamide  (cytosol)
   Genes: WP_024316823.1

2. Succinyl-CoA synthetase (ADP-forming) (SUCOAS), EC 6.2.1.5
   ATP + CoA + Succinate ⇌ ADP + Phosphate + Succinyl-CoA  (cytosol)
   Genes: WP_024316820.1 and WP_024316821.1

3. Fumarase (FUM), EC 4.2.1.2
   Fumarate + H2O ⇌ L-Malate  (cytosol)
   Genes: WP_024312805.1 or WP_024312806.1

4. Malate dehydrogenase (MDH), EC 1.1.1.37
   L-Malate + NAD+ ⇌ H+ + NADH + Oxaloacetate  (cytosol)
   Genes: WP_024316819.1

5. Citrate synthase (CS), EC 2.3.3.3
   Acetyl-CoA + H2O + Oxaloacetate → Citrate + CoA + H+  (cytosol)
   Genes: WP_024314823.1 or WP_024314824.1 or WP_024316962.1

6. Aconitase (ACONT), EC 4.2.1.3
   Citrate ⇌ Isocitrate  (cytosol)
   Genes: WP_024315306.1

7. Aconitase (half-reaction B, Isocitrate hydro-lyase) (ACONTb), EC 4.2.1.3
   Cis-Aconitate + H2O ⇌ Isocitrate  (cytosol)
   Genes: WP_024315306.1

8. Isocitrate dehydrogenase (NADP) (ICDHyr), EC 1.1.1.42
   Isocitrate + NADP+ ⇌ 2-Oxoglutarate + CO2 + NADPH  (cytosol)
   Genes: WP_024312761.1

9. Aconitase (half-reaction A, Citrate hydro-lyase) (ACONTa), EC 4.2.1.3
   Citrate ⇌ Cis-Aconitate + H2O  (cytosol)
   Genes: WP_024315306.1